One subsystem of EMBL GEMs Pseudonocardia asaccharolytica DSM 44247 NBRC 16224, a genome-scale metabolic model of Pseudonocardia asaccharolytica DSM 44247 NBRC 16224: 5 reactions and 2 genes.
The model file names no subsystems; reactions are grouped by the subsystem or pathway that their identifiers have in BiGG, VMH, KEGG or MetaCyc, so a group may be only a fragment of its pathway.

reaction | equation | compartment | EC | gene rule | PMID
FmnRD dependent monooxygenase  methanesulfonate | Methanesulfonate + O2 + Flavin mononucleotide reduced → Formaldehyde + FMN + H+ + H2O + Sulfite | cytosol | - | WP_037055297.1 | -
Sulfite reductase  NADPH2 | 4 H+ + 3 NADPH + Sulfite → 3 H2O + Hydrogen sulfide + 3 NADP+ | cytosol | 1.8.1.2 | WP_028931449.1 | -
FMN dependent monooxygenase  butanesulfonate | O2 + Butanesulfonate + Flavin mononucleotide reduced → Butanal + FMN + H+ + H2O + Sulfite | cytosol | - | WP_037055297.1 | -
FMN dependent monooxygenase  hexanesulfonate | O2 + Flavin mononucleotide reduced + Hexanesulfonate → FMN + H+ + H2O + Sulfite + Hexanal | cytosol | - | WP_037055297.1 | -
FMN dependent monooxygenase  taurine | O2 + Taurine + Flavin mononucleotide reduced → FMN + H+ + H2O + Sulfite + Aminoacetaldehyde | cytosol | - | WP_037055297.1 | -

Genes: WP_037055297.1, WP_028931449.1

Subsystem: Phosphate and sulfur